Pathway: Lysine biosynthesis - Microterricola viridarii
KEGG pathway mvd00300
Organism: Microterricola viridarii (Prokaryotes > Bacteria > Actinomycetota > Microterricola)
Projected from a reference pathway through KEGG orthologs, so not all of it need apply to this organism.
Class: Metabolism > Amino acid metabolism

## Lysine biosynthesis, DAP dehydrogenase pathway, aspartate => lysine (module M00526, complete in this genome)
1. L-Aspartate => 4-Phospho-L-aspartate. ATP + L-Aspartate <=> ADP + 4-Phospho-L-aspartate (R00480, EC 2.7.2.4). Catalysed by aspartate kinase: AWU67_11710.
2. 4-Phospho-L-aspartate => L-Aspartate 4-semialdehyde. L-Aspartate 4-semialdehyde + Orthophosphate + NADP+ <=> 4-Phospho-L-aspartate + NADPH + H+ (R02291, EC 1.2.1.11). Catalysed by aspartate-semialdehyde dehydrogenase: AWU67_11705.
3. L-Aspartate 4-semialdehyde => (2S,4S)-4-Hydroxy-2,3,4,5-tetrahydrodipicolinate. L-Aspartate 4-semialdehyde + Pyruvate <=> (2S,4S)-4-Hydroxy-2,3,4,5-tetrahydrodipicolinate + H2O (R10147, EC 4.3.3.7). Catalysed by 4-hydroxy-tetrahydrodipicolinate synthase: AWU67_08890.
4. (2S,4S)-4-Hydroxy-2,3,4,5-tetrahydrodipicolinate => 2,3,4,5-Tetrahydrodipicolinate. 2,3,4,5-Tetrahydrodipicolinate + NAD+ + H2O <=> (2S,4S)-4-Hydroxy-2,3,4,5-tetrahydrodipicolinate + NADH + H+ (R04198, EC 1.17.1.8). Catalysed by 4-hydroxy-tetrahydrodipicolinate reductase: AWU67_08935. Alternatively: 2,3,4,5-Tetrahydrodipicolinate + NADP+ + H2O <=> (2S,4S)-4-Hydroxy-2,3,4,5-tetrahydrodipicolinate + NADPH + H+ (R04199, EC 1.17.1.8). Catalysed by 4-hydroxy-tetrahydrodipicolinate reductase: AWU67_08935.
5. 2,3,4,5-Tetrahydrodipicolinate => L-2-Amino-6-oxoheptanedioate. L-2-Amino-6-oxoheptanedioate <=> 2,3,4,5-Tetrahydrodipicolinate + H2O (R04336). Non-enzymatic.
6. L-2-Amino-6-oxoheptanedioate <=> meso-2,6-Diaminoheptanedioate. meso-2,6-Diaminoheptanedioate + NADP+ + H2O <=> L-2-Amino-6-oxoheptanedioate + Ammonia + NADPH + H+ (R02755, EC 1.4.1.16). Catalysed by diaminopimelate dehydrogenase: AWU67_10630.
7. meso-2,6-Diaminoheptanedioate => L-Lysine. meso-2,6-Diaminoheptanedioate <=> L-Lysine + CO2 (R00451, EC 4.1.1.20). Catalysed by diaminopimelate decarboxylase: AWU67_02675.

## Lysine biosynthesis, succinyl-DAP pathway, aspartate => lysine (module M00016, partly present)
1. L-Aspartate => 4-Phospho-L-aspartate. Reaction R00480 (AWU67_11710), as in step 1 of module M00526.
2. 4-Phospho-L-aspartate => L-Aspartate 4-semialdehyde. Reaction R02291 (AWU67_11705), as in step 2 of module M00526.
3. L-Aspartate 4-semialdehyde => (2S,4S)-4-Hydroxy-2,3,4,5-tetrahydrodipicolinate. Reaction R10147 (AWU67_08890), as in step 3 of module M00526.
4. (2S,4S)-4-Hydroxy-2,3,4,5-tetrahydrodipicolinate => 2,3,4,5-Tetrahydrodipicolinate. Reaction R04198 (AWU67_08935), as in step 4 of module M00526. Alternatively: Reaction R04199 (AWU67_08935), as in step 4 of module M00526.
5. 2,3,4,5-Tetrahydrodipicolinate => N-Succinyl-2-L-amino-6-oxoheptanedioate. Succinyl-CoA + 2,3,4,5-Tetrahydrodipicolinate + H2O <=> CoA + N-Succinyl-2-L-amino-6-oxoheptanedioate (R04365, EC 2.3.1.117). Catalysed by 2,3,4,5-tetrahydropyridine-2,6-dicarboxylate N-succinyltransferase: AWU67_09180.
6. N-Succinyl-2-L-amino-6-oxoheptanedioate <=> N-Succinyl-LL-2,6-diaminoheptanedioate. N-Succinyl-LL-2,6-diaminoheptanedioate + 2-Oxoglutarate <=> N-Succinyl-2-L-amino-6-oxoheptanedioate + L-Glutamate (R04475, EC 2.6.1.17). Catalysed by acetylornithine/N-succinyldiaminopimelate aminotransferase: AWU67_08695; N-succinyldiaminopimelate aminotransferase: AWU67_03155.
7. N-Succinyl-LL-2,6-diaminoheptanedioate => LL-2,6-Diaminoheptanedioate. Reaction R02734. No gene is listed for this step.
8. LL-2,6-Diaminoheptanedioate <=> meso-2,6-Diaminoheptanedioate (R02735, EC 5.1.1.7). Catalysed by diaminopimelate epimerase: AWU67_08815.
9. meso-2,6-Diaminoheptanedioate => L-Lysine. Reaction R00451 (AWU67_02675), as in step 7 of module M00526.

## Further reactions
2-Oxoadipate <=> L-2-Aminoadipate. L-2-Aminoadipate + 2-Oxoglutarate <=> 2-Oxoadipate + L-Glutamate (R01939, EC 2.6.1.39). Catalysed by 2-aminoadipate transaminase: AWU67_14480.
meso-2,6-Diaminoheptanedioate => UDP-N-acetylmuramoyl-L-alanyl-gamma-D-glutamyl-meso-2,6-diaminopimelate. ATP + UDP-N-acetylmuramoyl-L-alanyl-D-glutamate + meso-2,6-Diaminoheptanedioate <=> ADP + Orthophosphate + UDP-N-acetylmuramoyl-L-alanyl-gamma-D-glutamyl-meso-2,6-diaminopimelate (R02788, EC 6.3.2.13). Catalysed by UDP-N-acetylmuramoyl-L-alanyl-D-glutamate--2,6-diaminopimelate ligase: AWU67_07395.
UDP-N-acetylmuramoyl-L-alanyl-gamma-D-glutamyl-meso-2,6-diaminopimelate => UDP-N-acetylmuramoyl-L-alanyl-D-glutamyl-6-carboxy-L-lysyl-D-alanyl-D-alanine. ATP + UDP-N-acetylmuramoyl-L-alanyl-gamma-D-glutamyl-meso-2,6-diaminopimelate + D-Alanyl-D-alanine <=> ADP + Orthophosphate + UDP-N-acetylmuramoyl-L-alanyl-D-glutamyl-6-carboxy-L-lysyl-D-alanyl-D-alanine (R04617, EC 6.3.2.10). Catalysed by UDP-N-acetylmuramoyl-tripeptide--D-alanyl-D-alanine ligase: AWU67_07390.
L-Homoserine <=> L-Aspartate 4-semialdehyde. L-Homoserine + NAD+ <=> L-Aspartate 4-semialdehyde + NADH + H+ (R01773, EC 1.1.1.3). Catalysed by homoserine dehydrogenase: AWU67_02680.
L-Homoserine <=> L-Aspartate 4-semialdehyde. L-Homoserine + NADP+ <=> L-Aspartate 4-semialdehyde + NADPH + H+ (R01775, EC 1.1.1.3). Catalysed by homoserine dehydrogenase: AWU67_02680.

## Compounds on the reference map, across all species
Acetyl-CoA; 2-Oxoglutarate; L-Lysine; L-Aspartate; L-Homoserine; 2-Oxoadipate; L-Aspartate 4-semialdehyde; N6-(L-1,3-Dicarboxypropyl)-L-lysine; LL-2,6-Diaminoheptanedioate; meso-2,6-Diaminoheptanedioate; L-2-Aminoadipate; (R)-2-Hydroxybutane-1,2,4-tricarboxylate; 4-Phospho-L-aspartate; L-2-Amino-6-oxoheptanedioate; 2,3,4,5-Tetrahydrodipicolinate; (Z)-But-1-ene-1,2,4-tricarboxylate; L-2-Aminoadipate 6-semialdehyde; N6-Acetyl-LL-2,6-diaminoheptanedioate; N-Succinyl-LL-2,6-diaminoheptanedioate; N-Succinyl-2-L-amino-6-oxoheptanedioate; UDP-N-acetylmuramoyl-L-alanyl-gamma-D-glutamyl-meso-2,6-diaminopimelate; UDP-N-acetylmuramoyl-L-alanyl-D-glutamyl-6-carboxy-L-lysyl-D-alanyl-D-alanine; alpha-Aminoadipoyl-S-acyl enzyme; N-Acetyl-L-2-amino-6-oxopimelate; L-2-Aminoadipate adenylate; Homoisocitrate; L-Pyrrolysine; LysW-gamma-L-alpha-aminoadipate; LysW-gamma-L-alpha-aminoadipyl 6-phosphate; LysW-gamma-L-alpha-aminoadipate 6-semialdehyde; LysW-gamma-L-lysine; (2S,4S)-4-Hydroxy-2,3,4,5-tetrahydrodipicolinate; (2R,3R)-3-Methylornithine; (2R,3R)-3-Methylornithinyl-N6-lysine; (2R,3R)-3-Methylglutamyl-5-semialdehyde-N6-lysine

## Modules complete in this genome
Lysine biosynthesis, DAP dehydrogenase pathway, aspartate => lysine (M00526)

## Related pathways
Glycolysis / Gluconeogenesis; Citrate cycle (TCA cycle); Alanine, aspartate and glutamate metabolism; Glycine, serine and threonine metabolism; Lysine degradation; Peptidoglycan biosynthesis; Pyruvate metabolism
